Fatty acid beta-oxidation in Vibrio comitans NBRC 102076

Class: Lipid metabolism. Proteins placed by automatic annotation (unreviewed entries).

Member: long-chain-acyl-CoA dehydrogenase (EC 1.3.8.8); medium-chain acyl-CoA dehydrogenase (EC 1.3.8.7). Genes: fadE (VCO01S_07100, A0A4Y3IJI8), VCO01S_11170 (A0A4Y3IMB2)
  a long-chain 2,3-saturated fatty acyl-CoA + oxidized [electron-transfer flavoprotein] + H(+) = a long-chain (2E)-enoyl-CoA + reduced [electron-transfer flavoprotein] [RHEA:17721]
  a medium-chain 2,3-saturated fatty acyl-CoA + oxidized [electron-transfer flavoprotein] + H(+) = a medium-chain (2E)-enoyl-CoA + reduced [electron-transfer flavoprotein] [RHEA:14477]
Member: acetyl-CoA C-acyltransferase (EC 2.3.1.16). Genes: fadA (VCO01S_37340, A0A4Y3ISJ0)
  an acyl-CoA + acetyl-CoA = a 3-oxoacyl-CoA + CoA [RHEA:21564]
Member: 3-hydroxyacyl-CoA dehydrogenase (EC 1.1.1.35). Genes: fadJ (VCO01S_29810, A0A4Y3ISK1), fadB (VCO01S_37350, A0A4Y3ITU0)
  a (3S)-3-hydroxyacyl-CoA + NAD(+) = a 3-oxoacyl-CoA + NADH + H(+) [RHEA:22432]
